Organism: Streptococcus penaeicida. Proteins placed by automatic annotation (unreviewed entries).

Sub-pathway: L-serine from 3-phospho-D-glycerate
Step 1 of 3: phosphoglycerate dehydrogenase (EC 1.1.1.95); 2-oxoglutarate reductase (EC 1.1.1.399). Genes: AT575_06385 (A0A2N8LBI9)
  (2R)-3-phosphoglycerate + NAD(+) = 3-phosphooxypyruvate + NADH + H(+) [RHEA:12641]
  (R)-2-hydroxyglutarate + NAD(+) = 2-oxoglutarate + NADH + H(+) [RHEA:49612]
Step 2 of 3: phosphoserine transaminase (EC 2.6.1.52). Genes: serC (AT575_06395, A0A2N8LBH8)
  O-phospho-L-serine + 2-oxoglutarate = 3-phosphooxypyruvate + L-glutamate [RHEA:14329]
  4-(phosphooxy)-L-threonine + 2-oxoglutarate = (R)-3-hydroxy-2-oxo-4-phosphooxybutanoate + L-glutamate [RHEA:16573]
Step 3 of 3: phosphoserine phosphatase (EC 3.1.3.3). Genes: AT575_02215 (A0A2N8LDL7)
  O-phospho-D-serine + H2O = D-serine + phosphate [RHEA:24873]
  O-phospho-L-serine + H2O = L-serine + phosphate [RHEA:21208]

Pathway: L-serine biosynthesis (amino-acid biosynthesis) in Streptococcus penaeicida.
